Terpenoid biosynthesis in Botrytis porri

Class: Secondary metabolite biosynthesis. Proteins placed by automatic annotation (unreviewed entries).

Member: 4-hydroxybenzoate polyprenyltransferase (EC 2.5.1.39). Genes: BPOR_0208g00080 (A0A4Z1KQ16)
  an all-trans-polyprenyl diphosphate + 4-hydroxybenzoate = a 4-hydroxy-3-(all-trans-polyprenyl)benzoate + diphosphate [RHEA:44504]
